# Carbohydrate metabolism > starch metabolism > degradation > sugar translocation > glucose transporter (GlcT)

Organism: Populus trichocarpa
Source: MapMan bin assignment (PLAZA 5.0)

Genes assigned to this bin (2):
- LOC18097611 (plastidic glucose transporter 4)
- LOC18099475 (plastidic glucose transporter 4)

Identifier: 3.2.3.4.2
Parent bin: Carbohydrate metabolism > starch metabolism > degradation > sugar translocation
